External stimuli response > temperature > cold response
Magnolia biondii, MapMan bin assignment (PLAZA 5.0)

Identifier: 26.4.3
Parent bin: External stimuli response > temperature
Child terms with annotated genes: External stimuli response > temperature > cold response > cold sensor (COLD1) (1); External stimuli response > temperature > cold response > cold-responsive mRNA chaperone (CSD) (7); External stimuli response > temperature > cold response > cold-responsive protein kinase (CRPK) (2); External stimuli response > temperature > cold response > ICE-CBF cold acclimation transcriptional cascade (10)

External stimuli response > temperature > cold response > cold sensor (COLD1) (1):
MBI04_g12218_MAGBIO

External stimuli response > temperature > cold response > cold-responsive mRNA chaperone (CSD) (7):
MBI04_g22608_MAGBIO MBI05_g05279_MAGBIO MBI07_g00475_MAGBIO MBI14_g04427_MAGBIO MBI15_g02684_MAGBIO MBI15_g46597_MAGBIO MBI18_g24218_MAGBIO

External stimuli response > temperature > cold response > cold-responsive protein kinase (CRPK) (2):
- MBI02_g05007_MAGBIO
- MBI10_g04880_MAGBIO

External stimuli response > temperature > cold response > ICE-CBF cold acclimation transcriptional cascade (10):
MBI04_g45832_MAGBIO, MBI12_g11811_MAGBIO, MBI04_g14405_MAGBIO, MBI11_g11866_MAGBIO, MBI12_g35623_MAGBIO, MBI04_g41032_MAGBIO, MBI04_g41030_MAGBIO, MBI04_g42597_MAGBIO, MBI07_g41893_MAGBIO, MBI04_g37685_MAGBIO
